EMBL GEMs Asticcacaulis taihuensis CGMCC 1 3431: Reactions with no subsystem
Organism: Asticcacaulis taihuensis CGMCC 1 3431
13 reactions and 11 genes.

- (S)-3-Hydroxydodecanoyl-CoA ⇌ H2O + Trans Dodec 2 enoyl CoA in the cytosol. 3 hydroxyacyl CoA dehydratase  3 hydroxydodecanoyl CoA, encoded by WP_090647842.1.
- Glutaredoxin (oxidized) + 2 Reduced glutathione → Glutaredoxin (reduced) + Oxidized glutathione in the cytosol. Glutaredoxin reductase (EC 1.8.4.2), encoded by WP_090646792.1 or WP_090647923.1.
- 2 Reduced glutathione + S-Sulfo-L-cysteine ⇌ L-Cysteine + Oxidized glutathione + H+ + Sulfite in the cytosol. SCYSSL, no gene assigned.
- L-Cysteine + H+ + Nicotinamide adenine dinucleotide phosphate - reduced → L-Alanine + Hydrogen sulfide + Nicotinamide adenine dinucleotide phosphate in the cytosol. Cysteine lyase (nadph), encoded by WP_090650234.1.
- 0.000215957 10-Formyltetrahydrofolate + 0.497466 L-Alanine + 0.000215957 S-Adenosyl-L-methionine + 0.286451 L-Arginine + 0.233442 L-Asparagine + 0.233442 L-Aspartate + 52.4155 ATP + 0.00504062 Calcium + 0.00504062 Chloride + 0.000557809 Coenzyme A + 9.68419e-05 Co2+ + 0.129292 CTP + 0.000686609 Cu2+ + 0.0886878 L-Cysteine + 0.0253397 DATP + 0.0261638 DCTP + 0.0261638 DGTP + 0.0253397 DTTP + 0.000215957 Flavin adenine dinucleotide oxidized + 0.00650293 Fe2+ + 0.00756142 Fe3+ + 0.254849 L-Glutamine + 0.254849 L-Glutamate + 0.59329 Glycine + 0.208303 GTP + 47.0666 H2O + 0.0917461 L-Histidine + 0.281354 L-Isoleucine + 0.189029 Potassium + 0.436303 L-Leucine + 0.332324 L-Lysine + 0.148832 L-Methionine + 0.00840103 Magnesium + 0.000215957 5,10-Methylenetetrahydrofolate + 0.000669178 Mn2+ + 9.68419e-05 Menaquinol 8 + 0.00177318 Nicotinamide adenine dinucleotide + 0.000432883 Nicotinamide adenine dinucleotide phosphate + 0.179414 L-Phenylalanine + 0.214074 L-Proline + 0.000215957 Pyridoxal 5'-phosphate + 0.000215957 Riboflavin + 0.208977 L-Serine + 0.004201 Sulfate + 0.000215957 5,6,7,8-Tetrahydrofolate + 0.000215957 Thiamine diphosphate + 0.245675 L-Threonine + 0.0550478 L-Tryptophan + 0.133541 L-Tyrosine + 0.0968419 Undecaprenyl-diphospho-N-acetylmuramoyl-(N-acetylglucosamine)-L-ala-D-glu-meso-2,6-diaminopimeloyl-D-ala-D-ala + 0.139553 UTP + 0.409798 L-Valine + 0.000330231 Zinc → 52.2462 ADP + 52.2462 H+ + 52.242 Phosphate + 0.749462 Diphosphate in the cytosol. Biomass reaction, no gene assigned.
- Acetoacetyl-CoA + H+ + Nicotinamide adenine dinucleotide - reduced ⇌ Nicotinamide adenine dinucleotide + S 3 Hydroxybutyryl CoA in the cytosol. 3 hydroxyacyl CoA dehydrogenase  acetoacetyl CoA, encoded by WP_090649408.1.
- S 3 Hydroxybutyryl CoA ⇌ Crotonoyl-CoA + H2O in the cytosol. 3 hydroxyacyl CoA dehydratase  3 hydroxybutanoyl CoA, encoded by WP_090647842.1.
- 5-Formamido-1-(5-phospho-D-ribosyl)imidazole-4-carboxamide → H2O + IMP in the cytosol. IMP cyclohydrolase (EC 3.5.4.10), encoded by WP_090647272.1.
- (S)-2-Acetolactate + H+ + Nicotinamide adenine dinucleotide phosphate - reduced → (R)-2,3-Dihydroxy-3-methylbutanoate + Nicotinamide adenine dinucleotide phosphate in the cytosol. Acetohydroxy acid isomeroreductase (EC 1.1.1.86), encoded by WP_090645684.1 or WP_090649660.1.
- 3-Oxohexanoyl-CoA + Coenzyme A → Acetyl-CoA + Butanoyl-CoA in the cytosol. 3-ketoacyl-CoA thiolase (EC 2.3.1.9), encoded by WP_090645640.1.
- Acetoacetyl-CoA + Acetyl-CoA + H2O → Coenzyme A + H+ + Hydroxymethylglutaryl CoA in the cytosol. Hydroxymethylglutaryl CoA synthase (ir) (EC 2.3.3.10), no gene assigned.
- 3-Phospho-D-glyceroyl phosphate + ADP ⇌ 3-Phospho-D-glycerate + ATP in the cytosol. Phosphoglycerate kinase, encoded by WP_090645820.1.
- 3-Phospho-D-glycerate ⇌ D-Glycerate 2-phosphate in the cytosol. Phosphoglycerate mutase (EC 5.4.2.12), encoded by WP_090647987.1.

Genes: WP_090650234.1, WP_090647842.1, WP_090646792.1, WP_090647923.1, WP_090649408.1, WP_090647272.1, WP_090645684.1, WP_090649660.1, WP_090645640.1, WP_090645820.1, WP_090647987.1